Protoheme biosynthesis in Hermetia illucens

Class: Porphyrin-containing compound metabolism. Proteins placed by automatic annotation (unreviewed entries).

Sub-pathway: protoheme from protoporphyrin-IX
Step 1 of 1: protoporphyrin ferrochelatase (EC 4.98.1.1). Genes: HERILL_LOCUS6914 (A0A7R8UNG8)
  heme b + 2 H(+) = protoporphyrin IX + Fe(2+) [RHEA:22584]
